One subsystem of EMBL GEMs Lysinimicrobium pelophilum NBRC 109393, a genome-scale metabolic model of Lysinimicrobium pelophilum NBRC 109393: 13 reactions and 16 genes.
The model file names no subsystems; reactions are grouped by the subsystem or pathway that their identifiers have in BiGG, VMH, KEGG or MetaCyc, so a group may be only a fragment of its pathway.

1. Aspartate kinase, EC 2.7.2.4
   L-Aspartate + ATP <-> 4-Phospho-L-aspartate + ADP  (cytosol)
   Genes: WP_062381685.1

2. Aspartate-semialdehyde dehydrogenase, EC 1.2.1.11
   L-Aspartate 4-semialdehyde + Nicotinamide adenine dinucleotide phosphate + Phosphate <-> 4-Phospho-L-aspartate + H+ + Nicotinamide adenine dinucleotide phosphate - reduced  (cytosol)
   Genes: WP_062381683.1

3. L-allo-threonine dehydrogenase, EC 1.1.1.381
   L-Allo-threonine + Nicotinamide adenine dinucleotide phosphate <-> L-2-Amino-3-oxobutanoate + H+ + Nicotinamide adenine dinucleotide phosphate - reduced  (cytosol)
   Genes: WP_062381605.1

4. Homoserine dehydrogenase (NADPH), EC 1.1.1.3
   L-Homoserine + Nicotinamide adenine dinucleotide phosphate <-> L-Aspartate 4-semialdehyde + H+ + Nicotinamide adenine dinucleotide phosphate - reduced  (cytosol)
   Genes: WP_082092270.1

5. Dihydrodipicolinate synthase
   L-Aspartate 4-semialdehyde + Pyruvate -> 2,3-Dihydrodipicolinate + H+ + 2 H2O  (cytosol)
   Genes: WP_062377303.1

6. Dihydrodipicolinate reductase (NADPH), EC 1.3.1.26
   2,3-Dihydrodipicolinate + H+ + Nicotinamide adenine dinucleotide phosphate - reduced -> Nicotinamide adenine dinucleotide phosphate + 2,3,4,5-Tetrahydrodipicolinate  (cytosol)
   Genes: WP_062377286.1

7. Tetrahydrodipicolinate succinylase, EC 2.3.1.117
   H2O + Succinyl-CoA + 2,3,4,5-Tetrahydrodipicolinate -> Coenzyme A + N-Succinyl-2-L-amino-6-oxoheptanedioate  (cytosol)
   Genes: WP_062379895.1 or WP_082092207.1

8. Succinyldiaminopimelate transaminase, EC 2.6.1.17
   2-Oxoglutarate + N-Succinyl-LL-2,6-diaminoheptanedioate <-> L-Glutamate + N-Succinyl-2-L-amino-6-oxoheptanedioate  (cytosol)
   Genes: WP_082092234.1

9. Homoserine kinase, EC 2.7.1.39
   ATP + L-Homoserine -> ADP + H+ + O-Phospho-L-homoserine  (cytosol)
   Genes: WP_082092307.1

10. Threonine synthase, EC 4.2.3.1
   H2O + O-Phospho-L-homoserine -> Phosphate + L-Threonine  (cytosol)
   Genes: WP_062380252.1

11. Succinyl-diaminopimelate desuccinylase, EC 3.5.1.18
   H2O + N-Succinyl-LL-2,6-diaminoheptanedioate -> LL-2,6-Diaminoheptanedioate + Succinate  (cytosol)
   Genes: WP_062377589.1 or WP_062378937.1 or WP_062379897.1

12. Diaminopimelate epimerase, EC 5.1.1.7
   LL-2,6-Diaminoheptanedioate <-> Meso-2,6-Diaminoheptanedioate  (cytosol)
   Genes: WP_062377355.1

13. Diaminopimelate decarboxylase, EC 4.1.1.20
   Meso-2,6-Diaminoheptanedioate + H+ -> CO2 + L-Lysine  (cytosol)
   Genes: WP_062380260.1

Subsystem: Threonine and Lysine Metabolism